pyrimidine deoxyribonucleotides de novo biosynthesis I

Organism: Nelumbo nucifera
Source: SacredlotusCyc enzyme list, placed on PMN pathways by enzyme name (computationally predicted pathway/genome database)

Steps:
1. UDP + a reduced thioredoxin => dUDP + an oxidized thioredoxin + H2O (EC 1.17.4.1; UDPREDUCT-RXN)
   enzyme: ribonucleoside-diphosphate reductase, encoded by LOC104592884, LOC104599944, LOC104612844, LOC104589604, LOC104591729
2. ATP + dUDP => ADP + dUTP (EC 2.7.4.6; DUDPKIN-RXN)
   no enzyme is linked to this step in the database
3. dUTP + H2O => H+ + dUMP + diphosphate (EC 3.6.1.23, 3.6.1.9; DUTP-PYROP-RXN)
   enzyme: dUTP diphosphatase, encoded by LOC104601889, LOC104595717
4. a 5,10-methylenetetrahydrofolate + dUMP => dTMP + a 7,8-dihydrofolate (EC 2.1.1.45; THYMIDYLATESYN-RXN)
   enzyme: thymidylate synthase, encoded by LOC104595633
5. ATP + dTMP => ADP + dTDP (EC 2.7.4.12, 2.7.4.13, 2.7.4.9; DTMPKI-RXN)
   enzyme: dTMP kinase, encoded by LOC104592950, LOC104593915, LOC104593916
6. ATP + dTDP => ADP + dTTP (EC 2.7.4.6; DTDPKIN-RXN)
   no enzyme is linked to this step in the database
7. H2O + CTP => H+ + phosphate + CDP (EC 3.6.1.15; RXN-12195)
   no enzyme is linked to this step in the database
8. CDP + a reduced thioredoxin => dCDP + an oxidized thioredoxin + H2O (EC 1.17.4.1; CDPREDUCT-RXN)
   enzyme: ribonucleoside-diphosphate reductase, encoded by LOC104592884, LOC104599944, LOC104612844, LOC104589604, LOC104591729
9. ATP + dCDP => ADP + dCTP (EC 2.7.4.6; DCDPKIN-RXN)
   no enzyme is linked to this step in the database

Genes (11): LOC104592884, LOC104599944, LOC104612844, LOC104589604, LOC104591729, LOC104601889, LOC104595717, LOC104595633, LOC104592950, LOC104593915, LOC104593916

Identifier: PWY-7184
Pathway class: Metabolic Clusters; Pyrimidine Deoxyribonucleotide De Novo Biosynthesis
Part of: superpathway of pyrimidine deoxyribonucleotides de novo biosynthesis; superpathway of pyrimidine deoxyribonucleotides de novo biosynthesis (E. coli)
Evidence in the reference record: experimental

Summary (from the reference record of this pathway):
General Background Pyrimidine and purine nucleoside triphosphates are the activated precursors of DNA and RNA. The pyrimidine deoxyribonucleoside triphosphates dCTP and dTTP are incorporated into DNA while the ribonucleoside triphosphates CTP and UTP are incorporated into RNA. In addition, their diphosphates form activated derivatives of other molecules, such as UDP-α-D-glucose, CMP-3-deoxy-β-D-manno-octulosonate and dTDP-α-D-fucopyranose, for use in biosynthesis of polysaccharides, glycoproteins and phospholipids [PMID 9576794, 12369616, 16024685, 16669783]. In addition to de novo biosynthesis, salvage pathways reutilize exogenous free bases and nucleosides and some of the resulting pyrimidine nucleotides can enter the de novo biosynthesis pathways (see pyrimidine ribonucleosides salvage I, pyrimidine nucleobases salvage I and pyrimidine deoxyribonucleosides salvage). The de novo biosynthetic pathways consume relatively large amounts of high energy phosphate and reducing power, and thus organisms prefer to use salvage pathways when possible. However, the de novo biosynthetic pathways are necessary when exogenous precursors are limiting. In order to conserve resources, the de novo pathways are regulated both by allosteric enzymes and at the gene expression level. These essential, evolutionarily conserved biosynthetic and salvage pathways are found in both prokaryotes and eukaryotes. About This Pathway The pathway shown here illustrates the most common route in which pyrimidine ribonucleotides (CDP and UDP) are converted to their corresponding deoxyribonucleotides, and the DNA-specific thymine deoxyribonucleoside triphosphate dTTP is formed. It is found in archaea, bacteria, fungi, plants and animals. Deoxyribonucleotides are synthesized by reduction of ribonucleotides at the C2' position, which in this pathway is catalyzed by the rate-limiting enzyme EC 1.17.4.1, ribonucleoside-diphosphate reductase. Since this enzyme, which plays a central role in DNA replication and repair, can only perform the reduction of nucleoside-diphosphates, the conversion of the product of de novo biosynthesis, UMP, to a deoxyuridine form requires phosphorylation to UDP followed by reduction to dUDP. Likewise, reduction of the first cytidine-nucleotide that is formed de novo, CTP, to a deoxycytidine form requires dephosphorylation to CDP followed by reduction to dCDP. Formation of the DNA-specific end product dTTP requires reductive methylation of dUMP to dTMP by 5,10-methylenetetrahydropteroyl mono-L-glutamate catalyzed by thymidylate synthase, EC 2.1.1.45 (some organisms have an alternative enzyme, as described in pyrimidine deoxyribonucleotides de novo biosynthesis III). The enzyme only accepts the mono-phosphorylated form dUMP. Thus, the first deoxyuridine nucleotide that is formed, dUDP, needs to be converted to the monophosphate form before it can be reduced/methylated. This is achieved in two steps - phosphorylation to dUTP, followed by the removal of a diphosphate group, resulting in dUMP. Once dTMP is formed, two phosphorylations follow to form dTTP. The first step is catalyzed by the highly specific thymidylate kinase, while the second step is catalyzed by the broad substrate range enzyme nucleoside diphosphate kinase. In organisms that contain the enzyme dCTP deaminase (EC 3.5.4.13"), a second route forms dUMP from dCDP (see pyrimidine deoxyribonucleotides de novo biosynthesis II).
